MapMan bin: RNA processing > pre-mRNA splicing > U2-type-intron-specific major spliceosome > U2 small nuclear ribonucleoprotein particle (snRNP) > pre-mRNA splicing factor (SF1)
Species: Aquilegia oxysepala
Database: MapMan bin assignment (PLAZA 5.0)
Identifier: 16.2.1.2.9
Parent bin: RNA processing > pre-mRNA splicing > U2-type-intron-specific major spliceosome > U2 small nuclear ribonucleoprotein particle (snRNP)

Genes assigned to this bin (3):
- Aqoxy5G03819
- Aqoxy7G00376
- Aqoxy7G00827
